A KEGG organism pathway
Organism: Terrisporobacter mayombei (Prokaryotes > Bacteria > Clostridia > Terrisporobacter)
Genes are placed on KEGG's reference pathway by orthology. The organism may not use every step.

Interactions and regulation (reference wiring, genes placed by orthology)
- ptsI activates ptsH by phosphorylation.
- ptsH activates glcB_1/crr/TEMA_35700 [crr], nagE, the complex of malX + glcB_1/crr/TEMA_35700 [crr], bglF_2, the complex of licC + licB + licA, sorF, the complex of srlE + srlB + srlA, the complex of gatB_2/gatB_3 + gatC_1/gatC_2 + TEMA_21340 [gatA]/TEMA_38150 [gatA], the complex of TEMA_28740 [ulaA] + ulaC + TEMA_28750 [ulaB], the complex of manZ + sorA + levE and glcB_2 by phosphorylation.
- glcB_1/crr/TEMA_35700 [crr] is linked to D-Glucose 6-phosphate (relation type not given).
- sorF is linked to D-Mannose 6-phosphate (relation type not given).
- glcB_2 is linked to D-Glucose 6-phosphate (relation type not given).
- nagE is linked to N-Acetyl-D-glucosamine 6-phosphate (relation type not given).
- The complex of malX + glcB_1/crr/TEMA_35700 [crr] is linked to Maltose 6'-phosphate/D-Glucose 6-phosphate (relation type not given).
- The complex of manZ + sorA + levE is linked to Fructoselysine 6-phosphate/Glucoselysine-6-phosphate (relation type not given).
- bglF_2 is linked to Arbutin 6-phosphate/Salicin 6-phosphate (relation type not given).
- glcB_1/crr/TEMA_35700 [crr] is linked to Arbutin 6-phosphate/Salicin 6-phosphate/6-Phospho-beta-D-glucosyl-(1,4)-D-glucose (relation type not given).
- glcB_1/crr/TEMA_35700 [crr] is linked to N-Acetylmuramic acid 6-phosphate (relation type not given).
- glcB_1/crr/TEMA_35700 [crr] is linked to alpha,alpha'-Trehalose 6-phosphate (relation type not given).
- The complex of gatB_2/gatB_3 + gatC_1/gatC_2 + TEMA_21340 [gatA]/TEMA_38150 [gatA] is linked to Galactitol 1-phosphate (relation type not given).
- The complex of srlE + srlB + srlA is linked to Sorbitol 6-phosphate (relation type not given).
- The complex of TEMA_28740 [ulaA] + ulaC + TEMA_28750 [ulaB] is linked to L-Ascorbate 6-phosphate (relation type not given).
- The complex of licC + licB + licA is linked to N,N'-Diacetylchitobiose 6'-phosphate/6-Phospho-beta-D-glucosyl-(1,4)-D-glucose (relation type not given).
- ptsH activates fruA by phosphorylation.
- D-Glucose is linked to glcB_1/crr/TEMA_35700 [crr] (relation type not given).
- D-Mannose is linked to sorF (relation type not given).
- lacC_1 is linked to beta-D-Fructose 1,6-bisphosphate (relation type not given).
- N-Acetyl-D-glucosamine is linked to nagE (relation type not given).
- Maltose/D-Glucose is linked to the complex of malX + glcB_1/crr/TEMA_35700 [crr] (relation type not given).
- D-Glucose/D-Glucoside is linked to glcB_2 (relation type not given).
- Fructoselysine/Glucoselysine is linked to the complex of manZ + sorA + levE (relation type not given).
- Arbutin/Salicin is linked to bglF_2 (relation type not given).
- Arbutin/Salicin/Cellobiose is linked to glcB_1/crr/TEMA_35700 [crr] (relation type not given).
- alpha,alpha-Trehalose is linked to glcB_1/crr/TEMA_35700 [crr] (relation type not given).
- N-Acetylmuramate is linked to glcB_1/crr/TEMA_35700 [crr] (relation type not given).
- D-Sorbitol is linked to the complex of srlE + srlB + srlA (relation type not given).
- Galactitol is linked to the complex of gatB_2/gatB_3 + gatC_1/gatC_2 + TEMA_21340 [gatA]/TEMA_38150 [gatA] (relation type not given).
- Ascorbate is linked to the complex of TEMA_28740 [ulaA] + ulaC + TEMA_28750 [ulaB] (relation type not given).
- Cellobiose/Chitobiose is linked to the complex of licC + licB + licA (relation type not given).

Genes
- ptsI (TEMA_21440): Phosphoenolpyruvate-protein phosphotransferase [K08483; EC 2.7.3.9]
- ptsH (TEMA_21450): Phosphocarrier protein HPr [K02784]
- glcB_2 (TEMA_25030): PTS system glucoside-specific EIICBA component [K20118; EC 2.7.1.199]
- glcB_1 (TEMA_05530): PTS system glucoside-specific EIICBA component [K02777; EC 2.7.1.-]
- crr (TEMA_35320): PTS system glucose-specific EIIA component [K02777; EC 2.7.1.-]
- TEMA_35700: hypothetical protein [K02777; EC 2.7.1.-]
- nagE (TEMA_20030): PTS system N-acetylglucosamine-specific EIICBA component [K02804; EC 2.7.1.193]
- malX (TEMA_35670): PTS system maltose-specific EIICB component [K02791; EC 2.7.1.199, 2.7.1.208]
- bglF_2 (TEMA_35300): PTS system beta-glucoside-specific EIIBCA component [K02757; EC 2.7.1.-]
- malP_1 (TEMA_05470): PTS system maltose-specific EIICB component [K02750; EC 2.7.1.208, 2.7.1.-]
- malP_3 (TEMA_38090): PTS system maltose-specific EIICB component [K02750; EC 2.7.1.208, 2.7.1.-]
- licA (TEMA_01160): Lichenan-specific phosphotransferase enzyme IIA component [K02759; EC 2.7.1.196, 2.7.1.205]
- licB (TEMA_01120): Lichenan-specific phosphotransferase enzyme IIB component [K02760; EC 2.7.1.196, 2.7.1.205]
- licC (TEMA_01130): Lichenan permease IIC component [K02761]
- sorF (TEMA_23350): PTS system sorbose-specific EIIA component [K02793; EC 2.7.1.191]
- levE (TEMA_23330): PTS system fructose-specific EIIB component [K19507; EC 2.7.1.-]
- sorA (TEMA_23320): PTS system sorbose-specific EIIC component [K19508]
- manZ (TEMA_23310): PTS system mannose-specific EIID component [K19509]
- srlB (TEMA_37230): PTS system glucitol/sorbitol-specific EIIA component [K02781; EC 2.7.1.198]
- srlE (TEMA_37220): PTS system glucitol/sorbitol-specific EIIB component [K02782; EC 2.7.1.198]
- srlA (TEMA_37210): PTS system glucitol/sorbitol-specific EIIC component [K02783]
- TEMA_21340: hypothetical protein [K02773; EC 2.7.1.200]
- TEMA_38150: hypothetical protein [K02773; EC 2.7.1.200]
- gatB_2 (TEMA_21330): PTS system galactitol-specific EIIB component [K02774; EC 2.7.1.200]
- gatB_3 (TEMA_38140): PTS system galactitol-specific EIIB component [K02774; EC 2.7.1.200]
- gatC_1 (TEMA_21320): PTS system galactitol-specific EIIC component [K02775]
- gatC_2 (TEMA_38160): PTS system galactitol-specific EIIC component [K02775]
- ulaC (TEMA_28760): Ascorbate-specific PTS system EIIA component [K02821; EC 2.7.1.194]
- TEMA_28750: hypothetical protein [K02822; EC 2.7.1.194]
- TEMA_28740: hypothetical protein [K03475]
- fruA (TEMA_01100): PTS system fructose-specific EIIABC component [K02770; EC 2.7.1.202]
- lacC_1 (TEMA_01090): Tagatose-6-phosphate kinase [K00882; EC 2.7.1.56]

This pathway is Phosphotransferase system (PTS) - Terrisporobacter mayombei.
KEGG pathway tmy02060
Class: Environmental Information Processing > Membrane transport
